Organism: Hymenobacter rubripertinctus. Proteins placed by automatic annotation (unreviewed entries).

Sub-pathway: phenylpyruvate from prephenate
Step 1 of 1: prephenate dehydratase (EC 4.2.1.51). Genes: D0T11_04540 (A0A418R6T4)
  prephenate + H(+) = 3-phenylpyruvate + CO2 + H2O [RHEA:21648]

Pathway: L-phenylalanine biosynthesis (amino-acid biosynthesis) in Hymenobacter rubripertinctus.
